PHAs Metabolism in Sphingomonas jaspsi DSM 18422
Subsystem of EMBL GEMs Sphingomonas jaspsi DSM 18422, a genome-scale metabolic model of Sphingomonas jaspsi DSM 18422. It holds 14 reactions and 3 genes.
The model file names no subsystems; reactions are grouped by the subsystem or pathway that their identifiers have in BiGG, VMH, KEGG or MetaCyc, so a group may be only a fragment of its pathway.

reaction | equation | compartment | EC | gene rule | PMID
DPHAPC100 | CoA + C10:0-Medium-chain length Polyhydroxyalkanoate. → (R)-Hydroxydecanoyl-CoA + Medium-chain length Polyhydroxyalkanoate growing. | cytosol | - | WP_037504217.1 | -
PHAPC100 | (R)-Hydroxydecanoyl-CoA + Medium-chain length Polyhydroxyalkanoate growing. → CoA + C10:0-Medium-chain length Polyhydroxyalkanoate. | cytosol | - | WP_037497938.1 or WP_051504303.1 | -
PHAPC120 | (R)-3-Hydroxydodecanoyl-CoA + Medium-chain length Polyhydroxyalkanoate growing. → CoA + C12:0-Medium-chain length Polyhydroxyalkanoate. | cytosol | - | WP_037497938.1 or WP_051504303.1 | -
DPHAPC120 | CoA + C12:0-Medium-chain length Polyhydroxyalkanoate. → (R)-3-Hydroxydodecanoyl-CoA + Medium-chain length Polyhydroxyalkanoate growing. | cytosol | - | WP_037504217.1 | -
PHAPC121 | (R)-Hydroxydodecanoyl-5-en-CoA + Medium-chain length Polyhydroxyalkanoate growing. → CoA + C12:1-Medium-chain length Polyhydroxyalkanoate. | cytosol | - | WP_037497938.1 or WP_051504303.1 | -
DPHAPC121 | CoA + C12:1-Medium-chain length Polyhydroxyalkanoate. → (R)-Hydroxydodecanoyl-5-en-CoA + Medium-chain length Polyhydroxyalkanoate growing. | cytosol | - | WP_037504217.1 | -
PHAPC140 | (R)-3-hydroxytetradecanoyl-coa + Medium-chain length Polyhydroxyalkanoate growing. → CoA + C14:0-Medium-chain length Polyhydroxyalkanoate. | cytosol | - | WP_037497938.1 or WP_051504303.1 | -
DPHAPC140 | CoA + C14:0-Medium-chain length Polyhydroxyalkanoate. → (R)-3-hydroxytetradecanoyl-coa + Medium-chain length Polyhydroxyalkanoate growing. | cytosol | - | WP_037504217.1 | -
PHAPC141 | (R)-3-hydroxy-cis-myristol-7-eoyl-CoA + Medium-chain length Polyhydroxyalkanoate growing. → CoA + C14:1-Medium-chain length Polyhydroxyalkanoate. | cytosol | - | WP_037497938.1 or WP_051504303.1 | -
DPHAPC141 | CoA + C14:1-Medium-chain length Polyhydroxyalkanoate. → (R)-3-hydroxy-cis-myristol-7-eoyl-CoA + Medium-chain length Polyhydroxyalkanoate growing. | cytosol | - | WP_037504217.1 | -
PHAPC60 | (R)-Hydroxyhexanoyl-CoA + Medium-chain length Polyhydroxyalkanoate growing. → CoA + C6:0-Medium-chain length Polyhydroxyalkanoate | cytosol | - | WP_037497938.1 or WP_051504303.1 | -
DPHAPC60 | CoA + C6:0-Medium-chain length Polyhydroxyalkanoate → (R)-Hydroxyhexanoyl-CoA + Medium-chain length Polyhydroxyalkanoate growing. | cytosol | - | WP_037504217.1 | -
PHAPC80 | (R)-Hydroxyoctanoyl-CoA + Medium-chain length Polyhydroxyalkanoate growing. → CoA + C8:0-Medium-chain length Polyhydroxyalkanoate. | cytosol | - | WP_037497938.1 or WP_051504303.1 | -
DPHAPC80 | CoA + C8:0-Medium-chain length Polyhydroxyalkanoate. → (R)-Hydroxyoctanoyl-CoA + Medium-chain length Polyhydroxyalkanoate growing. | cytosol | - | WP_037504217.1 | -